Pathway: Proteoglycans in cancer - Propithecus coquereli (Coquerel's sifaka)
KEGG pathway pcoq05205
Organism: Propithecus coquereli (Coquerel's sifaka) (Eukaryotes > Animals > Mammals > Primates)
Projected from a reference pathway through KEGG orthologs, so not all of it need apply to this organism.
Class: Human Diseases > Cancer: overview

Many proteoglycans (PGs) in the tumor microenvironment have been shown to be key macromolecules that contribute to biology of various types of cancer including proliferation, adhesion, angiogenesis and metastasis, affecting tumor progress. The four main types of proteoglycans include hyaluronan (HA), which does not occur as a PG but in free form, heparan sulfate proteoglycans (HSPGs), chondroitin sulfate proteoglycans (CSPGs), dematan sulfate proteoglycans (DSPG) and keratan sulfate proteoglycans (KSPGs). Among these proteoglycans such as HA, acting with CD44, promotes tumor cell growth and migration, whereas other proteoglycans such as syndecans (-1~-4), glypican (-1, -3) and perlecan may interact with growth factors, cytokines, morphogens and enzymes through HS chains, also leading to tumor growth and invasion. In contrast, some of the small leucine-rich proteolgycans, such as decorin and lumican, can function as tumor repressors, and modulate the signaling pathways by the interaction of their core proteins and multiple receptors.

## Interactions and regulation (reference wiring, genes placed by orthology)
- Key: -> activation, -| inhibition, => induced expression, =| repressed expression, --- binding, -+- dissociation, ..> indirect effect, -/- lost interaction, ... state change.
- HPSE/HPSE2 ... SDC1
- SDC1 -> MAPK1/MAPK3 (phosphorylation, indirect effect)
- MAPK1/MAPK3 => MMP9; PLAU; PLAUR (indirect effect)
- MMP9 -| SDC1
- ERBB2 -> GRB2
- ERBB2 --- CD44
- CD44 -> VAV1/VAV3/105826682 [VAV]
- CD44 --- Hyaluronic acid
- VAV1/VAV3/105826682 [VAV] -> RAC1
- GRB2 -> HRAS group (HRAS, KRAS, NRAS, RRAS, RRAS2, MRAS) (indirect effect)
- HRAS group -> BRAF/RAF1/ARAF
- BRAF/RAF1/ARAF -> MAP2K1/MAP2K2 (phosphorylation)
- MAP2K1/MAP2K2 -> MAPK1/MAPK3 (phosphorylation)
- SRC -> HCLS1/CTTN (phosphorylation)
- COL1A2/COL1A1 -> ITGA2/ITGB1
- VTN -> ITGAV/105822640 [ITGB3]
- VTN --- Heparan sulfate
- Heparan sulfate --- ITGA2/ITGB1
- SDC1 -> ITGAV/105822640 [ITGB3]
- CD44 --- CDC42; IQGAP1
- IQGAP1 -> MAPK1/MAPK3
- MAPK1/MAPK3 phosphorylates ELK1 and ESR1
- ESR1 => CCND1
- ELK1 => CCND1
- CDC42 -> PAK1
- PAK1 --- FLNA; TIAM1
- TIAM1 -> RAC1
- RAC1 ..> PAK1
- the complex of CDC42 + IQGAP1 --- ACTB/ACTG1
- FN1 --- Heparan sulfate
- FN1 -> ITGAV/ITGB5
- Binding domain for HGF in heparin/heparan sulfate --- HGF
- HGF -> MET
- MET -> GAB1; GRB2
- BRAF/RAF1/ARAF -> MAPK1/MAPK3 (phosphorylation, indirect effect)
- GAB1 -> PIK3CA group (PIK3CA, PIK3CD, PIK3CB, PIK3R3, PIK3R2, PIK3R1)
- PIK3CA group -> AKT3/AKT1/AKT2 (phosphorylation, indirect effect)
- CD44 -> TIAM1; ARHGEF1; ARHGEF12
- ARHGEF12 -> RHOA
- RHOA -> PLCE1
- PLCE1 ..> ITPR1/ITPR2/ITPR3
- ITPR1/ITPR2/ITPR3 -> CAMK2B group (CAMK2B, CAMK2D, CAMK2A, CAMK2G) (indirect effect)
- CAMK2B group phosphorylates FLNA
- ARHGEF1 --- RHOA
- RHOA --- ROCK1/ROCK2
- ROCK1/ROCK2 ..> ANK1/ANK2/ANK3
- ROCK1/ROCK2 -> GAB1; SLC9A1; PPP1CB group (PPP1CB, PPP1CC, PPP1CA, PPP1R12A, PPP1R12B, PPP1R12C) (phosphorylation)
- ANK1/ANK2/ANK3 --- TIAM1
- FN1 -> ITGA5/ITGB1; SDC2
- SDC2 -> EZR; MSN
- EZR -> ACTB/ACTG1
- MSN -> ACTB/ACTG1
- SDC1 -> WNT1
- WNT1 -> FZD2 group (FZD2, FZD3, FZD4, FZD8, FZD5, FZD6, FZD7, FZD1, FZD9, FZD10)
- FZD2 group -> CTNNB1 (indirect effect)
- CD44 --- ANK1/ANK2/ANK3
- ANK1/ANK2/ANK3 -> ITPR1/ITPR2/ITPR3
- CD44 --- NANOG; TWIST2/TWIST1
- NANOG --- the complex of DDX5 + DROSHA; STAT3
- FN1 --- Binding domain for FGF2 in heparin/heparan sulfate
- FN1 -> SDC4
- Binding domain for FGF2 in heparin/heparan sulfate --- FGF2
- FGF2 -> FGFR1
- FGFR1 -> FRS2; PLCG1/PLCG2
- PLCG1/PLCG2 -> PRKCA/PRKCB/PRKCG (indirect effect)
- FRS2 -> the complex of GRB2 + PTPN11 (indirect effect)
- the complex of GRB2 + PTPN11 -> SOS1/SOS2
- SOS1/SOS2 -> HRAS group
- HRAS group -> MAPK1/MAPK3 (phosphorylation, indirect effect)
- ITGA5/ITGB1 -> SRC
- SRC -> PTK2
- SDC4 -> PRKCA; NUDT16L1; 105815054 [PXN]; PTK2
- the complex of EGFR + CAV1/CAV2/CAV3 ..> CD63
- Binding domain for FGF2 in heparin/heparan sulfate --- HBEGF
- FGFR1 -> MAPK1/MAPK3 (phosphorylation, indirect effect)
- HBEGF -> EGFR
- EGFR -> MAPK1/MAPK3 (phosphorylation, indirect effect)
- GPC1 -> HBEGF; FGF2
- DCN --- IGF1; EGFR; the complex of TLR2 + TLR4; ERBB2/ERBB3/ERBB4; MET
- DCN -| TGFB1
- IGF1 --- IGF1R
- IGF1R -> PIK3CA group (phosphorylation)
- PIK3CA group -> PDPK1 (indirect effect)
- AKT3/AKT1/AKT2 -> MTOR (indirect effect)
- MTOR -> RPS6KB1/RPS6KB2 (phosphorylation)
- RPS6KB1/RPS6KB2 -> the complex of EIF4B + RPS6/105805907 [RP-S6e]/105827009 [RP-S6e]
- PDPK1 -> RPS6KB1/RPS6KB2 (indirect effect)
- EGFR -> CASP3; MAPK1/MAPK3 (indirect effect)
- MAPK1/MAPK3 => CDKN1A (indirect effect)
- ERBB2/ERBB3/ERBB4 -| CTNNB1; MYC; HIF1A (indirect effect)
- MYC => TFAP4
- TFAP4 -| CDKN1A
- CTNNB1 => VEGFA
- HIF1A => VEGFA
- the complex of TLR2 + TLR4 => PDCD4; TNF; IL12B (indirect effect)
- MET --- CBL
- CBL -| MYC; CTNNB1; HIF1A (indirect effect)
- CBL => TIMP3; THBS1 (indirect effect)
- THBS1 -| MMP2; MMP9
- MMP2 -| VEGFA
- VEGFA -| KDR
- MMP9 -| VEGFA
- TIMP3 -| MMP2; MMP9
- Heparan sulfate --- WNT1 group (WNT1, WNT2B, WNT2, WNT3A, WNT3, WNT4, WNT5A, WNT5B, WNT6, WNT7A, WNT8A, WNT8B, WNT9A, WNT9B, WNT10A, WNT10B, WNT11, WNT16, 105822738 [WNT7])
- WNT1 group -> FZD2 group
- GPC3 -> IGF2; WNT1 group
- IGF2 -> IGF1R
- IGF1R -> MAPK1/MAPK3 (phosphorylation, indirect effect)
- SHH/IHH --- Heparan sulfate
- SHH/IHH -> GPC3
- SHH/IHH -+- PTCH1
- PTCH1 --- SMO
- LUM -> FASLG
- LUM -| 105812777 [MDM2]; TGFB2
- FASLG -> FAS
- TGFB2 -> SMAD2 (phosphorylation, indirect effect)
- 105812777 [MDM2] -| TP53
- HSPG2 -> ITGA2/ITGB1; VEGFA
- HSPG2 ... HSPG2
- ITGA2/ITGB1 -> PTPN6; PRKACA/PRKACB
- PTPN6 -| KDR (dephosphorylation)
- PRKACA/PRKACB -> PTK2 (phosphorylation)
- PTK2 -> MAPK14 group (MAPK14, MAPK13, MAPK12, MAPK11)
- MAPK14 group -> HSPB2 (phosphorylation)
- VEGFA -> KDR
- Heparan sulfate --- VEGFA

## Genes
- NANOG (105805017): homeobox protein NANOG [K10164]
- PTPN6 (105805036): tyrosine-protein phosphatase non-receptor type 6 isoform X1 [K05697; EC 3.1.3.48]
- 105805907: small subunit ribosomal protein S6e [K02991]
- ACTB (105805953): actin, cytoplasmic 1 [K05692]
- RAC1 (105805988): ras-related C3 botulinum toxin substrate 1 isoform X1 [K04392]
- PIK3CA (105806240): LOW QUALITY PROTEIN: phosphatidylinositol 4,5-bisphosphate 3-kinase catalytic subunit alpha isoform [K00922; EC 2.7.1.153]
- PTCH1 (105806844): protein patched homolog 1 [K06225]
- FZD9 (105807089): frizzled-9 [K02842]
- MMP9 (105807166): matrix metalloproteinase-9 [K01403; EC 3.4.24.35]
- DROSHA (105807217): ribonuclease 3 [K03685; EC 3.1.26.3]
- VEGFA (105807498): vascular endothelial growth factor A [K05448]
- KRAS (105807545): GTPase KRas [K07827]
- ITPR2 (105807599): inositol 1,4,5-trisphosphate receptor type 2 [K04959]
- KDR (105807691): vascular endothelial growth factor receptor 2 [K05098; EC 2.7.10.1]
- PRKACA (105807940): cAMP-dependent protein kinase catalytic subunit alpha isoform X1 [K04345; EC 2.7.11.11]
- ITGB5 (105808035): integrin beta-5 [K06588]
- HCLS1 (105808091): hematopoietic lineage cell-specific protein [K06106]
- WNT9A (105808138): protein Wnt-9a isoform X1 [K01064]
- WNT3A (105808139): protein Wnt-3a [K00312]
- FZD4 (105808252): frizzled-4 [K02354]
- FRS2 (105808403): fibroblast growth factor receptor substrate 2 [K12461]
- ITGB1 (105808525): integrin beta-1 [K05719]
- IHH (105808761): indian hedgehog protein [K11989]
- WNT10A (105808762): protein Wnt-10a [K01357]
- WNT6 (105808766): protein Wnt-6 [K00445]
- SMAD2 (105808878): mothers against decapentaplegic homolog 2 [K04500]
- GAB1 (105808974): GRB2-associated-binding protein 1 [K09593]
- PPP1R12C (105809239): protein phosphatase 1 regulatory subunit 12C [K17457]
- RRAS (105809401): ras-related protein R-Ras [K07829]
- PRKCG (105809569): protein kinase C gamma type [K19663; EC 2.7.11.13]
- MSN (105809703): moesin [K05763]
- SDC2 (105809772): syndecan-2 [K16336]
- FZD6 (105809796): frizzled-6 isoform X1 [K02376]
- IQGAP1 (105809829): ras GTPase-activating-like protein IQGAP1 [K16848]
- IGF1R (105809892): insulin-like growth factor 1 receptor [K05087; EC 2.7.10.1]
- CASP3 (105810111): caspase-3 [K02187; EC 3.4.22.56]
- MAPK1 (105810199): mitogen-activated protein kinase 1 [K04371; EC 2.7.11.24]
- AKT3 (105810397): RAC-gamma serine/threonine-protein kinase isoform X1 [K04456; EC 2.7.11.1]
- WNT5A (105810548): protein Wnt-5a isoform X1 [K00444]
- NRAS (105810591): GTPase NRas [K07828]
- WNT2B (105810592): protein Wnt-2b isoform X1 [K00182]
- TIMP3 (105810690): metalloproteinase inhibitor 3 [K16866]
- IL12B (105810764): interleukin-12 subunit beta [K05425]
- MAP2K1 (105810783): dual specificity mitogen-activated protein kinase kinase 1 [K04368; EC 2.7.12.2]
- ARHGEF12 (105810828): LOW QUALITY PROTEIN: rho guanine nucleotide exchange factor 12 [K07532]
- PRKCB (105810946): protein kinase C beta type isoform X1 [K19662; EC 2.7.11.13]
- HGF (105811016): hepatocyte growth factor [K05460]
- TLR2 (105811134): toll-like receptor 2 [K10159]
- MYC (105811323): myc proto-oncogene protein [K04377]
- WNT11 (105811413): protein Wnt-11 [K01384]
- PAK1 (105811507): serine/threonine-protein kinase PAK 1 isoform X1 [K04409; EC 2.7.11.1]
- SLC9A1 (105811736): sodium/hydrogen exchanger 1 [K05742]
- VAV1 (105811845): proto-oncogene vav [K05730]
- MAP2K2 (105811965): dual specificity mitogen-activated protein kinase kinase 2 [K04369; EC 2.7.12.2]
- WNT8A (105812010): protein Wnt-8a isoform X1 [K00714]
- HBEGF (105812040): proheparin-binding EGF-like growth factor [K08523]
- MAPK14 (105812191): mitogen-activated protein kinase 14 [K04441; EC 2.7.11.24]
- MAPK13 (105812227): mitogen-activated protein kinase 13 [K04441; EC 2.7.11.24]
- CDKN1A (105812249): cyclin-dependent kinase inhibitor 1 [K06625]
- CAV3 (105812283): caveolin-3 [K12959]
- ESR1 (105812377): estrogen receptor isoform X1 [K08550]
- EZR (105812395): ezrin isoform X1 [K08007]
- CAMK2B (105812493): calcium/calmodulin-dependent protein kinase type II subunit beta isoform X1 [K04515; EC 2.7.11.17]
- AKT1 (105812606): RAC-alpha serine/threonine-protein kinase [K04456; EC 2.7.11.1]
- HPSE (105812648): heparanase [K07964; EC 3.2.1.166]
- ITPR1 (105812706): inositol 1,4,5-trisphosphate receptor type 1 isoform X1 [K04958]
- 105812777: E3 ubiquitin-protein ligase Mdm2 [K06643; EC 2.3.2.27]
- WNT5B (105812910): protein Wnt-5b [K00444]
- TFAP4 (105813018): transcription factor AP-4 [K09108]
- COL1A2 (105813090): collagen alpha-2(I) chain [K06236]
- NUDT16L1 (105813130): protein syndesmos [K16867]
- PDPK1 (105813132): 3-phosphoinositide-dependent protein kinase 1 [K06276; EC 2.7.11.1]
- PTK2 (105813423): focal adhesion kinase 1 [K05725; EC 2.7.10.2]
- PLCG2 (105813491): 1-phosphatidylinositol 4,5-bisphosphate phosphodiesterase gamma-2 [K05859; EC 3.1.4.11]
- VTN (105813545): vitronectin [K06251]
- RPS6KB1 (105813657): ribosomal protein S6 kinase beta-1 [K04688; EC 2.7.11.1]
- VAV3 (105813732): guanine nucleotide exchange factor VAV3 [K05730]
- EGFR (105813943): epidermal growth factor receptor isoform X1 [K04361; EC 2.7.10.1]
- MAPK12 (105813949): mitogen-activated protein kinase 12 [K04441; EC 2.7.11.24]
- MAPK11 (105813961): mitogen-activated protein kinase 11 isoform X1 [K04441; EC 2.7.11.24]
- TWIST2 (105813980): twist-related protein 2 [K09069]
- ROCK2 (105814034): rho-associated protein kinase 2 [K17388; EC 2.7.11.39]
- PIK3R3 (105814042): phosphatidylinositol 3-kinase regulatory subunit gamma [K02649]
- THBS1 (105814426): thrombospondin-1 [K16857]
- CD44 (105814589): CD44 antigen isoform X1 [K06256]
- BRAF (105814677): serine/threonine-protein kinase B-raf [K04365; EC 2.7.11.1]
- 105815054: paxillin [K05760]
- IGF1 (105815122): insulin-like growth factor I [K05459]
- FGF2 (105815256): fibroblast growth factor 2 [K18497]
- HOXD10 (105815541): homeobox protein Hox-D10 [K09295]
- HSPG2 (105815659): basement membrane-specific heparan sulfate proteoglycan core protein [K06255]
- WNT4 (105815675): protein Wnt-4 [K00408]
- CDC42 (105815695): cell division control protein 42 homolog isoform X1 [K04393]
- FGFR1 (105815854): fibroblast growth factor receptor 1 isoform X1 [K04362; EC 2.7.10.1]
- WNT10B (105815903): protein Wnt-10b [K01357]
- ERBB3 (105815912): receptor tyrosine-protein kinase erbB-3 [K05084; EC 2.7.10.1]
- FN1 (105816133): fibronectin [K05717]
- CTSV (105816430): cathepsin L2 [K01365; EC 3.4.22.15]
- IGF2 (105816530): insulin-like growth factor II isoform X1 [K13769]
- HRAS (105816561): GTPase HRas isoform X1 [K02833]
- PLCG1 (105816581): 1-phosphatidylinositol 4,5-bisphosphate phosphodiesterase gamma-1 isoform X1 [K01116; EC 3.1.4.11]
- ROCK1 (105816606): rho-associated protein kinase 1 [K04514; EC 2.7.11.39]
- EIF4B (105816611): eukaryotic translation initiation factor 4B isoform X1 [K03258]
- ARAF (105816815): serine/threonine-protein kinase A-Raf [K08845; EC 2.7.11.1]
- ELK1 (105816821): ETS domain-containing protein Elk-1 isoform X1 [K04375]
- PPP1CB (105816940): serine/threonine-protein phosphatase PP1-beta catalytic subunit [K06269; EC 3.1.3.16]
- ITGA5 (105816954): integrin alpha-5 [K06484]
- MMP2 (105817042): 72 kDa type IV collagenase [K01398; EC 3.4.24.24]
- WNT2 (105817130): protein Wnt-2 [K00182]
- CAV1 (105817144): caveolin-1 isoform X1 [K06278]
- CAV2 (105817145): caveolin-2 isoform X1 [K12958]
- MET (105817148): hepatocyte growth factor receptor isoform X1 [K05099; EC 2.7.10.1]
- WNT16 (105817162): protein Wnt-16 isoform X1 [K01558]
- CD63 (105817209): CD63 antigen [K06497]
- SDC1 (105817414): syndecan-1 [K06257]
- PLAUR (105817589): urokinase plasminogen activator surface receptor isoform X1 [K03985]
- WNT1 (105817598): proto-oncogene Wnt-1 [K03209]
- ARHGEF1 (105817609): rho guanine nucleotide exchange factor 1 isoform X1 [K12330]
- GPC3 (105817666): glypican-3 [K08109]
- TNF (105817905): tumor necrosis factor isoform X1 [K03156]
- SOS1 (105818006): son of sevenless homolog 1 [K03099]
- PIK3R2 (105818191): phosphatidylinositol 3-kinase regulatory subunit beta [K02649]
- SHH (105818206): sonic hedgehog protein [K11988]
- RRAS2 (105818410): ras-related protein R-Ras2 [K07830]
- FZD3 (105818818): frizzled-3 [K02329]
- CAMK2D (105818927): calcium/calmodulin-dependent protein kinase type II subunit delta [K04515; EC 2.7.11.17]
- ANK2 (105818928): ankyrin-2 [K09255]
- RAF1 (105819002): RAF proto-oncogene serine/threonine-protein kinase isoform X1 [K04366; EC 2.7.11.1]
- WNT9B (105819075): protein Wnt-9b [K01064]
- WNT3 (105819079): proto-oncogene Wnt-3 [K00312]
- ITGA2 (105819095): integrin alpha-2 [K06481]
- CBL (105819255): E3 ubiquitin-protein ligase CBL [K04707; EC 2.3.2.27]
- RHOA (105819379): transforming protein RhoA [K04513]
- TP53 (105819395): cellular tumor antigen p53 [K04451]
- FZD7 (105819437): frizzled-7 [K02432]
- PPP1R12B (105819655): protein phosphatase 1 regulatory subunit 12B isoform X1 [K12329]
- ANK1 (105819671): ankyrin-1 isoform X1 [K10380]
- HIF1A (105819837): hypoxia-inducible factor 1-alpha isoform X1 [K08268]
- PPP1R12A (105819944): protein phosphatase 1 regulatory subunit 12A [K06270]
- ACTG1 (105819999): actin, cytoplasmic 2 [K05692]
- STAT3 (105820249): signal transducer and activator of transcription 3 isoform X1 [K04692]
- PRKCA (105820421): protein kinase C alpha type [K02677; EC 2.7.11.13]
- TGFB1 (105820566): transforming growth factor beta-1 isoform X1 [K13375]
- AKT2 (105820591): RAC-beta serine/threonine-protein kinase [K04456; EC 2.7.11.1]
- TIAM1 (105820791): T-lymphoma invasion and metastasis-inducing protein 1 isoform X1 [K05731]
- ANK3 (105820952): ankyrin-3 isoform X1 [K09259]
- FZD10 (105821032): frizzled-10 [K02842]
- FASLG (105821114): tumor necrosis factor ligand superfamily member 6 isoform X1 [K04389]
- SDC4 (105821267): syndecan-4 [K16338]
- CAMK2A (105821522): calcium/calmodulin-dependent protein kinase type II subunit alpha [K04515; EC 2.7.11.17]
- ITPR3 (105821681): inositol 1,4,5-trisphosphate receptor type 3 [K04960]
- SRC (105822028): proto-oncogene tyrosine-protein kinase Src [K05704; EC 2.7.10.2]
- FZD2 (105822110): frizzled-2 [K02235]
- HSPB2 (105822251): heat shock protein beta-2 [K09543]
- CTSL (105822404): cathepsin L1 [K01365; EC 3.4.22.15]
- TWIST1 (105822440): twist-related protein 1 [K09069]
- 105822640: integrin beta-3-like [K06493]
- FAS (105822691): tumor necrosis factor receptor superfamily member 6 [K04390]
- PLCE1 (105822719): 1-phosphatidylinositol 4,5-bisphosphate phosphodiesterase epsilon-1 isoform X1 [K05860; EC 3.1.4.11]
- 105822738: wingless-type MMTV integration site family, member 7 [K00572]
- MAPK3 (105823104): mitogen-activated protein kinase 3 [K04371; EC 2.7.11.24]
- FZD8 (105823667): frizzled-8 [K02375]
- DDX5 (105823715): probable ATP-dependent RNA helicase DDX5 [K12823; EC 5.6.2.7]
- PRKACB (105823839): cAMP-dependent protein kinase catalytic subunit beta isoform X1 [K04345; EC 2.7.11.11]
- ERBB4 (105823921): receptor tyrosine-protein kinase erbB-4 [K05085; EC 2.7.10.1]
- FZD5 (105823952): frizzled-5 [K02375]
- COL1A1 (105824021): collagen alpha-1(I) chain [K06236]
- HPSE2 (105824287): inactive heparanase-2 isoform X1 [K07965; EC 3.2.1.-]
- WNT8B (105824291): protein Wnt-8b [K00714]
- ERBB2 (105824348): receptor tyrosine-protein kinase erbB-2 [K05083; EC 2.7.10.1]
- FLNA (105824525): filamin-A isoform X1 [K04437]
- GRB2 (105824793): growth factor receptor-bound protein 2 [K04364]
- MTOR (105824883): serine/threonine-protein kinase mTOR [K07203; EC 2.7.11.1]
- PIK3CD (105824997): phosphatidylinositol 4,5-bisphosphate 3-kinase catalytic subunit delta isoform [K00922; EC 2.7.1.153]
- CTNNB1 (105825335): catenin beta-1 [K02105]
- CAMK2G (105825452): calcium/calmodulin-dependent protein kinase type II subunit gamma [K04515; EC 2.7.11.17]
- PLAU (105825510): urokinase-type plasminogen activator [K01348; EC 3.4.21.73]
- GPC1 (105825550): glypican-1 [K08107]
- PPP1CC (105825623): serine/threonine-protein phosphatase PP1-gamma catalytic subunit [K06269; EC 3.1.3.16]
- PTPN11 (105825663): tyrosine-protein phosphatase non-receptor type 11 isoform X1 [K07293; EC 3.1.3.48]
- ITGAV (105825770): integrin alpha-V isoform X1 [K06487]
- SOS2 (105825853): son of sevenless homolog 2 [K03099]
- PDCD4 (105825985): programmed cell death protein 4 [K16865]
- LUM (105826087): lumican [K08122]
- DCN (105826105): decorin [K04660]
- FZD1 (105826277): frizzled-1 [K02432]
- TLR4 (105826455): toll-like receptor 4 [K10160]
- PIK3CB (105826540): phosphatidylinositol 4,5-bisphosphate 3-kinase catalytic subunit beta isoform [K00922; EC 2.7.1.153]
- MRAS (105826598): ras-related protein M-Ras [K07831]
- PIK3R1 (105826612): phosphatidylinositol 3-kinase regulatory subunit alpha isoform X1 [K02649]
- 105826682: guanine nucleotide exchange factor VAV [K05730]
- SMO (105826774): smoothened homolog [K06226]
- WNT7A (105826841): protein Wnt-7a [K00572]
- TGFB2 (105826908): transforming growth factor beta-2 isoform X1 [K13376]
- 105827009: small subunit ribosomal protein S6e [K02991]
- RPS6 (105827021): 40S ribosomal protein S6 [K02991]
- RPS6KB2 (105827360): ribosomal protein S6 kinase beta-2 [K04688; EC 2.7.11.1]
- PPP1CA (105827364): serine/threonine-protein phosphatase PP1-alpha catalytic subunit [K06269; EC 3.1.3.16]
- CTTN (105827422): src substrate cortactin isoform X1 [K06106]
- CCND1 (105827423): G1/S-specific cyclin-D1 isoform X1 [K04503]

## Compounds on the reference map, across all species
Dermatan sulfate; Keratan sulfate; Chondroitin sulfate; Heparan sulfate; Hyaluronic acid; Binding domain for FGF2 in heparin/heparan sulfate; Binding domain for HGF in heparin/heparan sulfate

## Related pathways
- MAPK signaling pathway; Calcium signaling pathway; HIF-1 signaling pathway; mTOR signaling pathway; PI3K-Akt signaling pathway; Apoptosis; Wnt signaling pathway; Hedgehog signaling pathway; TGF-beta signaling pathway; VEGF signaling pathway; Focal adhesion; Adherens junction; Regulation of actin cytoskeleton
